MapMan bin: Cell cycle organisation > DNA replication > elongation > DNA-tracking platform > PCNA sliding clamp loader complex > component RFC4
Species: Petunia axillaris
Database: MapMan bin assignment (PLAZA 5.0)
Identifier: 13.2.3.4.2.4
Parent bin: Cell cycle organisation > DNA replication > elongation > DNA-tracking platform > PCNA sliding clamp loader complex

Genes assigned to this bin (1):
- Peaxi162Scf00310g00416
